MapMan bin: Carbohydrate metabolism > nucleotide sugar biosynthesis > nucleotide rhamnose biosynthesis
Species: Lactuca sativa
Database: MapMan bin assignment (PLAZA 5.0)
Identifier: 3.13.6
Parent bin: Carbohydrate metabolism > nucleotide sugar biosynthesis
Child terms with annotated genes: Carbohydrate metabolism > nucleotide sugar biosynthesis > nucleotide rhamnose biosynthesis > UDP-L-rhamnose synthase (RHM) (4); Carbohydrate metabolism > nucleotide sugar biosynthesis > nucleotide rhamnose biosynthesis > dTDP-rhamnose synthase (NRS-ER) (2)

Carbohydrate metabolism > nucleotide sugar biosynthesis > nucleotide rhamnose biosynthesis > UDP-L-rhamnose synthase (RHM) (4):
- Lsat_1_v5_gn_6_15640
- Lsat_1_v5_gn_7_100160
- Lsat_1_v5_gn_7_100181
- Lsat_1_v5_gn_9_101680

Carbohydrate metabolism > nucleotide sugar biosynthesis > nucleotide rhamnose biosynthesis > dTDP-rhamnose synthase (NRS-ER) (2):
Lsat_1_v5_gn_6_12820, Lsat_1_v5_gn_6_87881
